Path2Models BMID000000141580: Streptomycin biosynthesis
Organism: Debaryomyces hansenii (strain ATCC 36239 / CBS 767 / JCM 1990 / NBRC 0083 / IGC 2968)
6 reactions and 9 genes.
The model assigns no subsystems; reactions are grouped by the KEGG pathway of their KEGG reaction, so a group may be only a fragment of its pathway. Arrows are two-way because the pipeline did not curate directions.

1. 1D-myo-inositol-3-phosphate lyase (isomerizing) (MNXR60386_i), EC 5.5.1.4
   beta-D-glucose 6-phosphate(2-) ⇌ 1D-myo-inositol 3-phosphate(2-)  (intracellular)
   Genes: INO1
   KEGG R07324

2. 1D-myo-Inositol 3-phosphate phosphohydrolase (MNXR3546_i), EC 3.1.3.25
   H2O + 1D-myo-inositol 3-phosphate(2-) ⇌ myo-inositol + phosphate  (intracellular)
   Genes: DEHA2F15928g
   KEGG R01187

3. myo-Inositol:NAD+ 2-oxidoreductase (MNXR3109_i), EC 1.1.1.18
   H(+) + NADH(2-) + 2,4,6/3,5-pentahydroxycyclohexanone ⇌ myo-inositol + NAD(+)  (intracellular)
   Genes: DEHA2F22044g
   KEGG R01183

4. dTDPglucose 4,6-hydro-lyase (MNXR5009_i), EC 4.2.1.46
   H2O + dTDP-4-dehydro-6-deoxy-alpha-D-glucose ⇌ dTDP-alpha-D-glucose  (intracellular)
   Genes: GAL102
   KEGG R06513

5. ATP:D-glucose 6-phosphotransferase (MNXR2720_i), EC 2.7.1.1, 2.7.1.2
   H(+) + beta-D-glucose 6-phosphate(2-) + ADP ⇌ ATP + D-glucopyranose  (intracellular)
   Genes: GLK1 or HXK2 or HXK1
   KEGG R00299

6. alpha-D-Glucose 1-phosphate 1,6-phosphomutase (MNXR53829_i), EC 5.4.2.2, 5.4.2.5
   beta-D-glucose 6-phosphate(2-) ⇌ alpha-D-glucose 1-phosphate(2-)  (intracellular)
   Genes: PGM2 or DEHA2F03036g
   KEGG R08639

Genes: INO1, DEHA2F15928g, DEHA2F22044g, GAL102, GLK1, HXK2, HXK1, PGM2, DEHA2F03036g